A KEGG organism pathway
Organism: Papilio xuthus (Asian swallowtail) (Eukaryotes > Animals > Insects > Lepidoptera)
Genes are placed on KEGG's reference pathway by orthology. The organism may not use every step.

Interactions and regulation (reference wiring, genes placed by orthology):
* Key: -> activation, -| inhibition, => induced expression, =| repressed expression, --- binding, -+- dissociation, ..> indirect effect, -/- lost interaction, ... state change.
* the complex of Abi + HSPC300 + Hem + Sra-1 -> Arpc5 group (Arpc5, Arpc4, Arpc3A, Arpc1, Arp3, Arp2, Arpc2)
* Arpc5 group -> A1/106118913 [ACTB_G1]/106118914 [ACTB_G1]
* Wnt6 group (Wnt6, Wnt2, Wnt10, 106118620 [WNT4], 106127645 [WNT1], 106115251 [WNT5], 106117085 [WNT11]) -> the complex of arr + fz2 group (fz2, fz, fz4, 106116900 [FZD9_10])
* the complex of arr + fz2 group -> dsh
* dsh -| the complex of sgg + Axn + 106117050 [APC]
* Btr175 -+- p120ctn; arm
* p120ctn -> Vav
* p120ctn -| Rho1
* Vav -> Cdc42; RhoL/Mtl/106119087 [RAC1]
* Rho1 -> rock1
* rock1 -> IKKbeta (indirect effect)
* IKKbeta -> cact (phosphorylation)
* cact -+- 106115910 [NFKB1]
* arm -> arm (indirect effect)
* arm -+- alpha-Cat
* arm -> the complex of pan + nej
* alpha-Cat -| IKKbeta
* sgg -| arm (phosphorylation)
* Axn -> the complex of sgg + 106117050 [APC] + CKIalpha
* Btr175 --- arm; p120ctn
* Btr175 -> Egfr; Cad96Ca
* p120ctn -> RhoGAPp190
* RhoGAPp190 -| Rho1
* arm --- alpha-Cat
* alpha-Cat --- jub; A1/106118913 [ACTB_G1]/106118914 [ACTB_G1]; cno group (cno, pyd, Vinc, Actn, 106123123 [VCL])
* alpha-Cat -> the complex of kibra + Mer
* jub -> the complex of scalloped + yki (indirect effect)
* jub -| the complex of wts + mats
* the complex of wts + mats -| the complex of scalloped + yki (phosphorylation)
* cno group --- A1/106118913 [ACTB_G1]/106118914 [ACTB_G1]
* kibra -> the complex of wts + mats
* Mer -> the complex of sav + hpo
* the complex of sav + hpo -> wts (phosphorylation)
* Tao -> lic (phosphorylation)
* lic -> P38mapk (phosphorylation)
* P38mapk -> Tao
* Egfr -> Ras64B/Ras85D/106119681 [MRAS] (indirect effect)
* Dsor1 -> rl (phosphorylation)
* the complex of Abi + HSPC300 + Hem + Sra-1 -> Arpc5 group
* A1/106118913 [ACTB_G1]/106118914 [ACTB_G1] -> Lcch3 group (Lcch3, rdl1, RDL2, 106123214 [GABRA]) (indirect effect)
* Sur-8/106119182 [SHOC2] -> Ras64B/Ras85D/106119681 [MRAS]
* Cad99C --- Btr175
* Btr175 --- Sans/106123496 [USH1C]
* Sans/106123496 [USH1C] --- Myo31DF group (Myo31DF, Myo61F, ck, 106116942 [MYO1], 106127686 [MYO7A])
* Btr175 --- Cad99C
* Cad99C --- the complex of Tmhs/106124130 [LHFPL] + 106126617 [TMIE] + Tmc/106119186 [TMC] + 106124170 [CIB2]
* Wnt6 group -> the complex of arr + fz2 group
* the complex of arr + fz2 group -> arm (indirect effect)
* arm -> the complex of pan + nej
* ds --- ft
* ft --- 106115913 [AMOTL]; the complex of Patj/106115966 [MPDZ] + 106113766 [MPP5]; Gug
* stan --- the complex of stan + Vang
* kug --- Gug; Abi group (Abi, Hem, Sra-1, HSPC300); ena
* Vang -> esn
* 106115251 [WNT5]/106117085 [WNT11] -> the complex of stan + fz2 group
* the complex of stan + fz2 group -> the complex of dsh + dgo
* the complex of dsh + dgo -> DAAM
* the complex of dsh + dgo -> RhoL/Mtl/106119087 [RAC1] (indirect effect)
* DAAM -+- Rho1
* Rho1 -> bsk (indirect effect)
* RhoL/Mtl/106119087 [RAC1] -> bsk (indirect effect)

Genes:
* Btr175 (106117476): cadherin-23-like isoform X1 [K06813]
* p120ctn (106123134): catenin delta-2 isoform X1 [K23491]
* Vav (106117214): protein vav isoform X1 [K05730]
* Cdc42 (106126386): cdc42 homolog [K04393]
* RhoL (106117489): ras-like GTP-binding protein RhoL [K04392]
* 106119087: ras-related C3 botulinum toxin substrate 2 [K04392]
* Mtl (106122382): ras-related C3 botulinum toxin substrate 1 [K04392]
* Rho1 (106114416): ras-like GTP-binding protein Rho1 isoform X1 [K04513]
* rock1 (106118309): rho-associated protein kinase 1 [K04514; EC 2.7.11.39]
* arm (106128424): armadillo segment polarity protein isoform X1 [K02105]
* 106118620: protein Wnt-4-like isoform X1 [K00408]
* 106115251: protein Wnt-5b-like isoform X1 [K00444]
* Wnt6 (106127664): protein Wnt-6 [K00445]
* Wnt2 (106115368): protein Wnt-7b isoform X1 [K00572]
* Wnt10 (106127548): protein Wnt-10b [K01357]
* 106117085: protein Wnt-11b-2-like [K01384]
* 106127645: protein Wnt-1 [K03209]
* fz4 (106126773): frizzled-4 [K02354]
* fz2 (106121349): frizzled-2 [K02375]
* fz (106127608): frizzled-7-B [K02432]
* 106116900: frizzled-10-like [K02842]
* arr (106123241): low-density lipoprotein receptor-related protein 6 [K03068]
* dsh (106122762): segment polarity protein dishevelled homolog DVL-3 isoform X1 [K02353]
* sgg (106121717): glycogen synthase kinase-3 beta isoform X1 [K03083; EC 2.7.11.26]
* Axn (106121377): axin [K02157]
* 106117050: adenomatous polyposis coli protein-like [K02085]
* pan (106123142): protein pangolin, isoforms A/H/I/S isoform X1 [K04491]
* nej (106113352): CREB-binding protein-like [K04498; EC 2.3.1.48]
* alpha-Cat (106114673): catenin alpha isoform X1 [K05691]
* IKKbeta (106113861): inhibitor of nuclear factor kappa-B kinase subunit beta [K07209; EC 2.7.11.10]
* cact (106126477): NF-kappa-B inhibitor cactus-like [K04734]
* 106115910: nuclear factor NF-kappa-B p105 subunit [K02580]
* kibra (106120731): protein kibra isoform X1 [K16685]
* Mer (106118023): radixin [K16684]
* mats (106117915): MOB kinase activator-like 1 isoform X1 [K06685]
* wts (106122508): serine/threonine-protein kinase Warts [K08791; EC 2.7.11.1]
* hpo (106124660): serine/threonine-protein kinase 3 [K04412]
* sav (106120119): scaffold protein salvador [K16686]
* yki (106124606): transcriptional coactivator YAP1 isoform X1 [K16687]
* scalloped (106123453): transcriptional enhancer factor TEF-3 isoform X1 [K09448]
* jub (106118185): LIM domain-containing protein jub [K16682]
* A1 (106115748): actin, muscle [K05692]
* 106118913: actin-5C [K05692]
* 106118914: actin, cytoplasmic A3a [K05692]
* cno (106125048): afadin-like [K05702]
* pyd (106116664): tight junction protein ZO-1 isoform X1 [K05701]
* Vinc (106123063): vinculin-like [K05700]
* 106123123: uncharacterized protein LOC106123123 [K05700]
* Actn (106121667): alpha-actinin, sarcomeric isoform X1 [K05699]
* RhoGAPp190 (106123150): rho GTPase-activating protein 190 isoform X1 [K05732]
* Egfr (106126270): epidermal growth factor receptor isoform X1 [K04361; EC 2.7.10.1]
* Cad96Ca (106121251): tyrosine kinase receptor Cad96Ca isoform X1 [K04362; EC 2.7.10.1]
* Ras85D (106122517): GTPase HRas [K07827]
* 106119681: ras-related protein M-Ras-like [K07831]
* Ras64B (106122129): ras-like protein 2 [K07830]
* Dsor1 (106119435): dual specificity mitogen-activated protein kinase kinase dSOR1 [K04368; EC 2.7.12.2]
* rl (106127184): mitogen-activated protein kinase 1-like [K04371; EC 2.7.11.24]
* 106119182: leucine-rich repeat protein SHOC-2-like [K19613]
* Sur-8 (106122573): leucine-rich repeat protein soc-2 homolog [K19613]
* 14-3-3zeta (106124276): 14-3-3 protein zeta isoform X1 [K16197]
* 14-3-3epsilon (106117820): 14-3-3 protein epsilon [K06630]
* Hem (106115907): membrane-associated protein Hem [K05750]
* Abi (106115812): abl interactor 2 [K05751]
* Sra-1 (106126012): cytoplasmic FMR1-interacting protein [K05749]
* HSPC300 (106114138): probable protein BRICK1-A [K05752]
* Arp2 (106125817): actin-related protein 2 isoform X1 [K17260]
* Arp3 (106114415): actin-related protein 3 [K18584]
* Arpc1 (106121201): actin-related protein 2/3 complex subunit 1A [K05757]
* Arpc2 (106126682): actin-related protein 2/3 complex subunit 2 [K05758]
* Arpc3A (106117860): actin-related protein 2/3 complex subunit 3-like [K05756]
* Arpc4 (106117690): actin-related protein 2/3 complex subunit 4 [K05755]
* Arpc5 (106127625): actin-related protein 2/3 complex subunit 5 [K05754]
* Fak (106128064): focal adhesion kinase 1 isoform X1 [K05725; EC 2.7.10.2]
* CKIalpha (106116344): casein kinase I isoform alpha-like isoform X1 [K08957; EC 2.7.11.1]
* 106115840: uncharacterized protein LOC106115840 [K06704; EC 3.4.24.81]
* kuz (106115996): disintegrin and metalloproteinase domain-containing protein 10 [K06704; EC 3.4.24.81]
* Psn (106119910): presenilin homolog [K04505; EC 3.4.23.-]
* pen-2 (106124051): gamma-secretase subunit pen-2 [K06170]
* Nct (106117452): nicastrin [K06171]
* aph-1 (106124252): gamma-secretase subunit Aph-1b [K06172]
* 106117825: serine/threonine-protein phosphatase alpha-2 isoform [K06269; EC 3.1.3.16]
* 106121769: serine/threonine-protein phosphatase PP1-beta catalytic subunit [K06269; EC 3.1.3.16]
* Drl-2 (106124207): tyrosine-protein kinase Dnt-like [K05128; EC 2.7.10.1]
* dnt (106124807): tyrosine-protein kinase Dnt [K05128; EC 2.7.10.1]
* Tao (106117819): serine/threonine-protein kinase TAO3-like isoform X1 [K04429; EC 2.7.11.1]
* lic (106118805): dual specificity mitogen-activated protein kinase kinase 6 [K04432; EC 2.7.12.2]
* P38mapk (106124912): mitogen-activated protein kinase 14B-like isoform X1 [K04441; EC 2.7.11.24]
* 106123214: gamma-aminobutyric acid receptor alpha-like [K05175]
* Lcch3 (106123213): gamma-aminobutyric acid receptor subunit beta-like [K05181]
* rdl1 (106126124): gamma-aminobutyric acid receptor subunit beta-like [K05181]
* RDL2 (106126129): gamma-aminobutyric acid receptor subunit beta-like [K05181]
* Cad99C (106122339): protocadherin-15 [K16500]
* 106123496: uncharacterized protein LOC106123496 [K21877]
* Sans (106119165): Usher syndrome type-1G protein homolog isoform X1 [K21878]
* ck (106118253): myosin-VIIa isoform X1 [K10359]
* 106127686: myosin-VIIa-like [K10359]
* Myo31DF (106115493): myosin-IA [K10356]
* 106116942: unconventional myosin-Ia-like [K10356]
* Myo61F (106119683): myosin-IB isoform X1 [K10356]
* Tmhs (106116286): lipoma HMGIC fusion partner-like 3 protein [K23893]
* 106124130: lipoma HMGIC fusion partner-like 2 protein [K23893]
* 106126617: transmembrane inner ear expressed protein [K23907]
* 106119186: transmembrane channel-like protein 3 [K21988]
* Tmc (106126106): transmembrane channel-like protein 3 [K21988]
* 106124170: calcium and integrin-binding family member 3 [K23837]
* ds (106125783): protein dachsous [K16507]
* ft (106125308): cadherin-related tumor suppressor [K16669]
* 106115913: uncharacterized protein LOC106115913 [K06104]
* 106115966: uncharacterized protein LOC106115966 isoform X1 [K06095]
* Patj (106124854): patj homolog [K06095]
* 106113766: MAGUK p55 subfamily member 5-like isoform X1 [K06091]
* Gug (106119655): arginine-glutamic acid dipeptide repeats protein [K05628]
* kug (106113367): fat-like cadherin-related tumor suppressor homolog [K16506]
* ena (106125667): protein enabled [K05746]
* stan (106125291): protocadherin-like wing polarity protein stan isoform X1 [K04600]
* Vang (106116685): vang-like protein 1 [K04510]
* esn (106114016): protein prickle-like [K04511]
* dgo (106125619): uncharacterized protein LOC106125619 [K21435]
* DAAM (106113600): formin-like protein 3 [K04512]
* bsk (106125616): stress-activated protein kinase JNK isoform X1 [K04440; EC 2.7.11.24]

Name of this pathway: Cadherin signaling - Papilio xuthus (Asian swallowtail)
KEGG pathway pxu04519
